Tricarboxylic acid cycle in Desulfovibrio psychrotolerans

Class: Carbohydrate metabolism. Proteins placed by automatic annotation (unreviewed entries).

Sub-pathway: (S)-malate from fumarate
Step 1 of 1: fumarate hydratase (EC 4.2.1.2). Genes: fumC (DSM19430T_10150, A0A7J0BT26)
  (S)-malate = fumarate + H2O [RHEA:12460]

Sub-pathway: isocitrate from oxaloacetate
Step 2 of 2: aconitate hydratase (EC 4.2.1.3). Genes: DSM19430T_08520 (A0A7J0BR86)
  citrate = D-threo-isocitrate [RHEA:10336]

Not placed at a step:
Other members. Genes: sucCD (DSM19430T_29360, A0A7J0BYK7)
